Chromatin organisation > post-translational histone modification
Lolium perenne, MapMan bin assignment (PLAZA 5.0)

Identifier: 12.3
Parent bin: Chromatin organisation
Child terms with annotated genes: Chromatin organisation > post-translational histone modification > histone acetylation (23); Chromatin organisation > post-translational histone modification > histone deacetylation (30); Chromatin organisation > post-translational histone modification > histone lysine methylation (79); Chromatin organisation > post-translational histone modification > histone arginine methylation (4); Chromatin organisation > post-translational histone modification > histone phosphorylation (11); Chromatin organisation > post-translational histone modification > PRC1 bifunctional histone ubiquitination and methylation reader complex (24)

Chromatin organisation > post-translational histone modification > histone acetylation (23):
V3.Lp_chr1_0G17416, V3.Lp_chr1_0G1702, V3.Lp_chr5_0G18382, V3.Lp_chr4_0G26690, V3.Lp_chr7_0.1G10410, V3.Lp_chr2_0G3598, V3.Lp_chr1_0G9906, V3.Lp_chr1_0G15480, V3.Lp_chr4_0G7274, V3.Lp_chr5_0G8004, V3.Lp_chr4_0G5470, V3.Lp_chr2_0G4440, V3.Lp_chr1_0G19846, V3.Lp_chr5_0G10778, V3.Lp_chr7_0.1G3264, V3.Lp_chr7_0.1G712, V3.Lp_chr2_0G4436, V3.Lp_chr3_0G18336, V3.Lp_chr6_0G2542, V3.Lp_chr2_0G6080, V3.Lp_chr6_0G2532, V3.Lp_chr2_0G1584, V3.Lp_chr3_0G12704

Chromatin organisation > post-translational histone modification > histone deacetylation (30):
- V3.Lp_chr3_0G22286
- V3.Lp_chr7_0.1G9206
- V3.Lp_chr5_0G18658
- V3.Lp_chr2_0G11632
- V3.Lp_chr5_0G6776
- V3.Lp_chr1_0G48
- V3.Lp_chr2_0G14474
- V3.Lp_chr7_0.1G9290
- V3.Lp_chr3_0G22284
- V3.Lp_chr1_0G16178
- V3.Lp_chr6_0G16934
- V3.Lp_chr3_0G12958
- V3.Lp_chr7_0.1G3874
- V3.Lp_chr5_0G16400
- V3.Lp_chr3_0G3404
- V3.Lp_chr5_0G6858
- V3.Lp_chr6_0G6848
- V3.Lp_chr3_0G22288
- V3.Lp_chr6_0G6210
- V3.Lp_chr6_0G1540
- V3.Lp_chr2_0G5518
- V3.Lp_chr2_0G15282
- V3.Lp_chr3_0G16110
- V3.Lp_chr7_0.1G11268
- V3.Lp_chr2_0G776
- V3.Lp_chr1_0G18352
- V3.Lp_chr2_0G7082
- V3.Lp_chr1_0G2052
- V3.Lp_chr1_0G19972
- V3.Lp_chr6_0G3048

Chromatin organisation > post-translational histone modification > histone lysine methylation (79):
V3.Lp_chr1_0G15520, V3.Lp_chr1_0G1890, V3.Lp_chr1_0G19580, V3.Lp_chr1_0G2460, V3.Lp_chr1_0G3400, V3.Lp_chr1_0G3576, V3.Lp_chr1_0G4586, V3.Lp_chr1_0G6332, V3.Lp_chr2_0G11876, V3.Lp_chr2_0G16782, V3.Lp_chr2_0G19162, V3.Lp_chr2_0G20464, V3.Lp_chr2_0G21690, V3.Lp_chr2_0G6380, V3.Lp_chr2_0G6990, V3.Lp_chr2_0G8470, V3.Lp_chr3_0G10848, V3.Lp_chr3_0G11866, V3.Lp_chr3_0G12016, V3.Lp_chr3_0G12234, V3.Lp_chr3_0G12626, V3.Lp_chr3_0G14068, V3.Lp_chr3_0G16068, V3.Lp_chr3_0G19668, V3.Lp_chr3_0G22112,
V3.Lp_chr3_0G22316, V3.Lp_chr3_0G23818, V3.Lp_chr3_0G8858, V3.Lp_chr4_0G10138, V3.Lp_chr4_0G10998, V3.Lp_chr4_0G13066, V3.Lp_chr4_0G15302, V3.Lp_chr4_0G17130, V3.Lp_chr4_0G18120, V3.Lp_chr4_0G20614, V3.Lp_chr4_0G21878, V3.Lp_chr4_0G25632, V3.Lp_chr4_0G26252, V3.Lp_chr4_0G6412, V3.Lp_chr4_0G7306, V3.Lp_chr4_0G8076, V3.Lp_chr4_0G9140, V3.Lp_chr4_0G9172, V3.Lp_chr5_0G10120, V3.Lp_chr5_0G10662, V3.Lp_chr5_0G11170, V3.Lp_chr5_0G12336, V3.Lp_chr5_0G15492, V3.Lp_chr5_0G18896, V3.Lp_chr5_0G2222,
V3.Lp_chr5_0G2246, V3.Lp_chr5_0G4952, V3.Lp_chr5_0G6124, V3.Lp_chr5_0G9208, V3.Lp_chr6_0G10036, V3.Lp_chr6_0G13938, V3.Lp_chr6_0G14010, V3.Lp_chr6_0G14322, V3.Lp_chr6_0G14962, V3.Lp_chr6_0G1498, V3.Lp_chr6_0G16444, V3.Lp_chr6_0G20282, V3.Lp_chr6_0G3182, V3.Lp_chr6_0G810, V3.Lp_chr6_0G812, V3.Lp_chr6_0G814, V3.Lp_chr6_0G9260, V3.Lp_chr7_0.1G10894, V3.Lp_chr7_0.1G10896, V3.Lp_chr7_0.1G10906, V3.Lp_chr7_0.1G12594, V3.Lp_chr7_0.1G3668, V3.Lp_chr7_0.1G4842, V3.Lp_chr7_0.1G7054, V3.Lp_chr7_0.1G7306,
V3.Lp_chr7_0.1G7402, V3.Lp_chr7_0.1G7498, V3.Lp_chr7_0.1G9576, V3.Lp_chr7_0.1G9578

Chromatin organisation > post-translational histone modification > histone arginine methylation (4):
V3.Lp_chr3_0G1590 V3.Lp_chr2_0G2814 V3.Lp_chr5_0G11680 V3.Lp_chr5_0G15852

Chromatin organisation > post-translational histone modification > histone phosphorylation (11):
- V3.Lp_chr2_0G3998
- V3.Lp_chr4_0G4906
- V3.Lp_chr5_0G768
- V3.Lp_chr4_0G3966
- V3.Lp_chr4_0G3968
- V3.Lp_chr4_0G3970
- V3.Lp_chr3_0G8392
- V3.Lp_chr3_0G8090
- V3.Lp_chr3_0G17278
- V3.Lp_chr2_0G11318
- V3.Lp_chr3_0G19564

Chromatin organisation > post-translational histone modification > PRC1 bifunctional histone ubiquitination and methylation reader complex (24):
- V3.Lp_chr5_0G1520
- V3.Lp_chr1_0G4472
- V3.Lp_chr7_0.1G5714
- V3.Lp_chr2_0G5184
- V3.Lp_chr3_0G21416
- V3.Lp_chr4_0G17048
- V3.Lp_chr4_0G9374
- V3.Lp_chr1_0G6728
- V3.Lp_chr4_0G5718
- V3.Lp_chr4_0G2676
- V3.Lp_chr1_0G13674
- V3.Lp_chr4_0G5732
- V3.Lp_chr3_0G18836
- V3.Lp_chr1_0G12418
- V3.Lp_chr4_0G3638
- V3.Lp_chr2_0G6804
- V3.Lp_chr6_0G9730
- V3.Lp_chr2_0G16286
- V3.Lp_chr2_0G10838
- V3.Lp_chr5_0G12292
- V3.Lp_chr5_0G10188
- V3.Lp_chr2_0G3140
- V3.Lp_chr3_0G19104
- V3.Lp_chr4_0G10574
